A KEGG organism pathway
Organism: Bacillus aquiflavi (Prokaryotes > Bacteria > Bacilli > Bacillus)
The steps and any description are KEGG's general ones. This genome's genes are matched to them by orthology.
Only part of this genome's gene assignments is listed here.

[Reaction sequence 1]
Step 1: Acetyl-CoA <=> Acetyl phosphate. Acetyl-CoA + Orthophosphate <=> CoA + Acetyl phosphate (R00230, EC 2.3.1.8). Catalysed by phosphate acetyltransferase: pta (K6959_15440).
Step 2: Acetyl phosphate <=> Acetate. ATP + Acetate <=> ADP + Acetyl phosphate (R00315, EC 2.7.2.1). Catalysed by acetate kinase: K6959_12885.

[Reaction sequence 2 (genes listed for only part of it)]
Step 1: Acetyl-CoA => Pyruvate. 2 Reduced ferredoxin + Acetyl-CoA + CO2 + 2 H+ <=> 2 Oxidized ferredoxin + Pyruvate + CoA (R01196, EC 1.2.7.1, 1.2.7.11). Catalysed by pyruvate ferredoxin oxidoreductase alpha subunit: K6959_04715; pyruvate ferredoxin oxidoreductase gamma subunit: K6959_04710; 2-oxoglutarate/2-oxoacid ferredoxin oxidoreductase subunit alpha: K6959_06295; 2-oxoglutarate/2-oxoacid ferredoxin oxidoreductase subunit beta: K6959_06300.
Step 2: Pyruvate => Phosphoenolpyruvate. Reaction R00199 or R00206.
Step 3: Phosphoenolpyruvate => Oxaloacetate. Reaction R00345.
* Alternative to steps 2-3: Pyruvate => Oxaloacetate. ATP + Pyruvate + HCO3- <=> ADP + Orthophosphate + Oxaloacetate (R00344, EC 6.4.1.1). Catalysed by pyruvate carboxylase: pyc (K6959_05170).
Step 4: Oxaloacetate => (S)-Malate. (S)-Malate + NAD+ <=> Oxaloacetate + NADH + H+ (R00342, EC 1.1.1.37). Catalysed by malate dehydrogenase: mdh (K6959_12715).
Step 5: (S)-Malate <=> Fumarate. (S)-Malate <=> Fumarate + H2O (R01082, EC 4.2.1.2). Catalysed by fumarate hydratase, class I: K6959_02240; fumarate hydratase, class II: fumC (K6959_03265).
Step 6: Fumarate <=> Succinate. Quinone + Succinate <=> Hydroquinone + Fumarate (R02164, EC 1.3.5.1). Catalysed by succinate dehydrogenase flavoprotein subunit: sdhA (K6959_12455); succinate dehydrogenase iron-sulfur subunit: sdhB (K6959_12450); succinate dehydrogenase cytochrome b subunit: K6959_12460.
Step 7: Succinate => Succinyl-CoA. ATP + Succinate + CoA <=> ADP + Orthophosphate + Succinyl-CoA (R00405, EC 6.2.1.5). Catalysed by succinyl-CoA synthetase alpha subunit: sucD (K6959_05980); succinyl-CoA synthetase beta subunit: sucC (K6959_05975).
Step 8: Succinyl-CoA => 2-Oxoglutarate. 2 Reduced ferredoxin + Succinyl-CoA + CO2 + 2 H+ <=> 2 Oxidized ferredoxin + 2-Oxoglutarate + CoA (R01197, EC 1.2.7.11, 1.2.7.3). Catalysed by 2-oxoglutarate/2-oxoacid ferredoxin oxidoreductase subunit alpha: K6959_06295; 2-oxoglutarate/2-oxoacid ferredoxin oxidoreductase subunit beta: K6959_06300.
Step 9: 2-Oxoglutarate => Isocitrate. Isocitrate + NADP+ <=> 2-Oxoglutarate + CO2 + NADPH + H+ (R00267, EC 1.1.1.42). Catalysed by isocitrate dehydrogenase: icd (K6959_12720).
Step 10: Isocitrate => cis-Aconitate. Isocitrate <=> cis-Aconitate + H2O (R01900, EC 4.2.1.3). Catalysed by aconitate hydratase: acnA (K6959_07000).
Step 11: cis-Aconitate => Citrate. Citrate <=> cis-Aconitate + H2O (R01325, EC 4.2.1.3). Catalysed by aconitate hydratase: acnA.
Step 12: Citrate => (3S)-Citryl-CoA. Reaction R01322.
Step 13: (3S)-Citryl-CoA => Oxaloacetate + Acetyl-CoA. Reaction R00354.

[Further reactions]
* Acetyl-CoA => Malonyl-CoA. ATP + Acetyl-CoA + HCO3- <=> ADP + Orthophosphate + Malonyl-CoA (R00742, EC 6.4.1.2). Catalysed by acetyl-CoA carboxylase, biotin carboxylase subunit: K6959_05380, accC (K6959_10725); acetyl-CoA carboxylase carboxyl transferase subunit beta: accD (K6959_12760); acetyl-CoA carboxylase biotin carboxyl carrier protein: accB (K6959_10730).
* (S)-Methylmalonyl-CoA => (R)-Methylmalonyl-CoA. (R)-Methylmalonyl-CoA <=> (S)-Methylmalonyl-CoA (R02765, EC 5.1.99.1). Catalysed by methylmalonyl-CoA/ethylmalonyl-CoA epimerase: mce (K6959_10495).
* (R)-Methylmalonyl-CoA <=> Succinyl-CoA (R00833, EC 5.4.99.2). Catalysed by methylmalonyl-CoA mutase: scpA (K6959_10535).
* Acetoacetyl-CoA => Acetyl-CoA. 2 Acetyl-CoA <=> CoA + Acetoacetyl-CoA (R00238, EC 2.3.1.9). Catalysed by acetyl-CoA C-acetyltransferase: K6959_03705, K6959_08025, K6959_10405, K6959_15350.
* Formate + Tetrahydrofolate => 10-Formyltetrahydrofolate. Tetrahydrofolate + Formate + ATP <=> ADP + Orthophosphate + 10-Formyltetrahydrofolate (R00943, EC 6.3.4.3). Catalysed by formate--tetrahydrofolate ligase: K6959_09355.
* 10-Formyltetrahydrofolate => 5,10-Methenyltetrahydrofolate. 5,10-Methenyltetrahydrofolate + H2O <=> 10-Formyltetrahydrofolate + H+ (R01655, EC 3.5.4.9). Catalysed by methylenetetrahydrofolate dehydrogenase (NADP+) / methenyltetrahydrofolate cyclohydrolase: folD (K6959_10710).
* 5,10-Methenyltetrahydrofolate => 5,10-Methylenetetrahydrofolate. 5,10-Methylenetetrahydrofolate + NADP+ <=> 5,10-Methenyltetrahydrofolate + NADPH (R01220, EC 1.5.1.5). Catalysed by methylenetetrahydrofolate dehydrogenase (NADP+) / methenyltetrahydrofolate cyclohydrolase: folD.
* Acetate => Acetyl-CoA. ATP + Acetate + CoA <=> AMP + Diphosphate + Acetyl-CoA (R00235, EC 6.2.1.1). Catalysed by acetyl-CoA synthetase: K6959_12925.

Name of this pathway: Carbon fixation pathways in prokaryotes - Bacillus aquiflavi
KEGG pathway baqu00720
Class: Metabolism > Energy metabolism

[Modules complete in this genome]
* Phosphate acetyltransferase-acetate kinase pathway, acetyl-CoA => acetate (M00579)
